Clusters of the STRING functional association network
Organism: Saccharolobus islandicus REY15A

Mixed, incl. Siroheme metabolic process, and Sulfate assimilation: cobA, cbiX, SIRE_RS09305, SIRE_RS11705, SIRE_RS11710, SIRE_RS11715, sat, SIRE_RS11725, SIRE_RS11730, SIRE_RS11745
Siroheme metabolic process, and Sulfate assimilation: cobA, SIRE_RS09305, sat, SIRE_RS11725, SIRE_RS11730
Sulfur metabolism: SIRE_RS03270, SIRE_RS03275, SIRE_RS04435, SIRE_RS05465, SIRE_RS10945, SIRE_RS11740
Mixed, incl. TAT protein transport complex, and Periplasmic binding protein: SIRE_RS07690, SIRE_RS07695, SIRE_RS07700, tatC, SIRE_RS07710, SIRE_RS07715, SIRE_RS07720, SIRE_RS07725, SiRe_1867, SIRE_RS09515, SIRE_RS09525, SIRE_RS10855, SIRE_RS10860, SIRE_RS10865, tatC-2, tatA, SIRE_RS10885
TAT protein transport complex, and Periplasmic binding protein: SIRE_RS07690, SIRE_RS07695, SIRE_RS07700, tatC, SIRE_RS07710, SIRE_RS07715, SIRE_RS07720, SIRE_RS07725, SIRE_RS09525, tatC-2, tatA
TAT protein transport complex: tatC, SIRE_RS07710, SIRE_RS07715, tatC-2, tatA
Mixed, incl. Prosthetic group metabolic process, and Sulfur metabolism: SIRE_RS00350, SIRE_RS00820, SIRE_RS00940, SIRE_RS01115, SIRE_RS01995, narI, narJ, narH, SIRE_RS02290, SIRE_RS14645, SIRE_RS02705, SIRE_RS02710, SIRE_RS02720, SIRE_RS02725, nrfD, SIRE_RS02735, SIRE_RS02740, SIRE_RS05200, moaC, SIRE_RS06790, SIRE_RS06795, mobB, SIRE_RS06805, SIRE_RS06810, moaA, SIRE_RS08630, SIRE_RS10075, SIRE_RS10420, SIRE_RS11685, SIRE_RS11750, SIRE_RS11870, SIRE_RS12075, SIRE_RS12250, SIRE_RS12255, SIRE_RS12260, SIRE_RS12265, SIRE_RS12270, SIRE_RS12275, SIRE_RS12280, SIRE_RS12295, SIRE_RS12300, SIRE_RS12445, fdhD, SIRE_RS12455, SIRE_RS12465, SIRE_RS12470, SIRE_RS12475, SIRE_RS12480, SIRE_RS12760, SIRE_RS13005
Mixed, incl. Prosthetic group metabolic process, and Sulfur metabolism: SIRE_RS00350, SIRE_RS00820, SIRE_RS00940, SIRE_RS01115, SIRE_RS01995, narI, narJ, narH, SIRE_RS02290, SIRE_RS14645, SIRE_RS02705, SIRE_RS02710, SIRE_RS02720, SIRE_RS02725, nrfD, SIRE_RS02735, SIRE_RS02740, SIRE_RS05200, moaC, SIRE_RS06790, SIRE_RS06795, mobB, SIRE_RS06805, SIRE_RS06810, moaA, SIRE_RS08630, SIRE_RS10075, SIRE_RS10420, SIRE_RS11685, SIRE_RS11750, SIRE_RS11870, SIRE_RS12075, SIRE_RS12445, fdhD, SIRE_RS12455, SIRE_RS12465, SIRE_RS12470, SIRE_RS12475, SIRE_RS12480, SIRE_RS12760, SIRE_RS13005
Mixed, incl. Prosthetic group metabolic process, and Sulfur metabolism: SIRE_RS00350, SIRE_RS00820, SIRE_RS00940, SIRE_RS01115, SIRE_RS01995, narI, narJ, narH, SIRE_RS02290, SIRE_RS14645, SIRE_RS02705, SIRE_RS02710, SIRE_RS02720, SIRE_RS02725, nrfD, SIRE_RS02735, SIRE_RS02740, SIRE_RS05200, moaC, SIRE_RS06790, SIRE_RS06795, mobB, SIRE_RS06805, SIRE_RS06810, moaA, SIRE_RS08630, SIRE_RS10075, SIRE_RS10420, SIRE_RS11685, SIRE_RS11750, SIRE_RS11870, SIRE_RS12075, SIRE_RS12760, SIRE_RS13005
Mixed, incl. Prosthetic group metabolic process, and Nitrate metabolic process: SIRE_RS00820, SIRE_RS00940, SIRE_RS01115, SIRE_RS01995, narI, narJ, narH, SIRE_RS02290, SIRE_RS14645, SIRE_RS05200, moaC, SIRE_RS06790, SIRE_RS06795, mobB, SIRE_RS06805, SIRE_RS06810, moaA, SIRE_RS08630, SIRE_RS10075, SIRE_RS10420, SIRE_RS11685, SIRE_RS12075, SIRE_RS12760
Prosthetic group metabolic process, and MobA-like NTP transferase: SIRE_RS00820, SIRE_RS00940, SIRE_RS01115, SIRE_RS05200, moaC, SIRE_RS06790, SIRE_RS06795, mobB, SIRE_RS06805, SIRE_RS06810, moaA, SIRE_RS08630, SIRE_RS10075
Prosthetic group metabolic process: SIRE_RS00820, SIRE_RS00940, moaC, moaA, SIRE_RS08630, SIRE_RS10075
Nitrate metabolic process: narI, narJ, narH, SIRE_RS02290, SIRE_RS14645
Sulfur metabolism, and Nitrate reductase delta subunit: SIRE_RS00350, SIRE_RS02705, SIRE_RS02710, SIRE_RS02720, SIRE_RS02725, nrfD, SIRE_RS02735, SIRE_RS02740, SIRE_RS11750, SIRE_RS11870, SIRE_RS13005
4Fe-4S dicluster domain, and NrfD family: SIRE_RS02720, SIRE_RS02725, nrfD, SIRE_RS02735, SIRE_RS02740
Mixed, incl. Large ribosomal subunit, and EF-G domain III/V-like: fusA, rpl3, rpl1, rpl10, rpl10e, rpl13
Mixed, incl. Potassium ion transport, and Phosphoenolpyruvate synthase: SIRE_RS12445, fdhD, SIRE_RS12455, SIRE_RS12465, SIRE_RS12470, SIRE_RS12475
Mixed, incl. Nitrate reductase delta subunit, and Protein of unknown function DUF2299: SIRE_RS12255, SIRE_RS12260, SIRE_RS12265, SIRE_RS12270, SIRE_RS12275, SIRE_RS12280
Mixed, incl. Phenylacetic acid degradation-related domain, and Xenobiotic metabolic process: SIRE_RS01645, SIRE_RS02310, SIRE_RS02640, SIRE_RS03210, SIRE_RS03215, SIRE_RS03220, SIRE_RS03365, SIRE_RS03375, SIRE_RS13825, SIRE_RS14675, SIRE_RS03655, SIRE_RS03660, SIRE_RS11855, SIRE_RS11865, SIRE_RS11875, SIRE_RS11965, SIRE_RS11970, SIRE_RS11975, SIRE_RS12990, SIRE_RS12995, SIRE_RS13000, SIRE_RS13010, SIRE_RS13015, SIRE_RS13020, SIRE_RS13025, SIRE_RS13030, SIRE_RS13040, SIRE_RS13045, SIRE_RS13050, SIRE_RS13055
Mixed, incl. Phenylacetic acid degradation-related domain, and Xenobiotic metabolic process: SIRE_RS01645, SIRE_RS03210, SIRE_RS03215, SIRE_RS03220, SIRE_RS03365, SIRE_RS03375, SIRE_RS13825, SIRE_RS12990, SIRE_RS12995, SIRE_RS13000, SIRE_RS13010, SIRE_RS13015, SIRE_RS13020, SIRE_RS13025, SIRE_RS13030, SIRE_RS13040, SIRE_RS13045, SIRE_RS13050, SIRE_RS13055
Mixed, incl. DsrEFH-like, and Phenylalanine metabolism: SIRE_RS12990, SIRE_RS12995, SIRE_RS13000, SIRE_RS13010, SIRE_RS13015, SIRE_RS13020, SIRE_RS13025, SIRE_RS13030, SIRE_RS13040, SIRE_RS13045, SIRE_RS13050, SIRE_RS13055
Mixed, incl. AMP-dependent ligase, C-terminal, and Beta-ketoacyl synthase, N-terminal domain: SIRE_RS13020, SIRE_RS13025, SIRE_RS13030, SIRE_RS13040, SIRE_RS13045
Mixed, incl. Protein of unknown function DUF488, and MIP18 family-like: SIRE_RS01645, SIRE_RS03210, SIRE_RS03215, SIRE_RS03220, SIRE_RS03365, SIRE_RS03375, SIRE_RS13825
Mixed, incl. Xenobiotic metabolic process, and Peptidase dimerisation domain: SIRE_RS02640, SIRE_RS14675, SIRE_RS03655, SIRE_RS03660, SIRE_RS11965, SIRE_RS11970, SIRE_RS11975
Small ribosomal subunit, and Ribosome binding: eif5a, rps3, rps17, rps6e, rps10, rps4
Mostly uncharacterized, incl. Methanogenesis, and DsrE/DsrF-like family: SIRE_RS00725, SIRE_RS00730, SIRE_RS00735, SIRE_RS00740, SIRE_RS00745, SIRE_RS04905, SIRE_RS04910, SIRE_RS04915, SIRE_RS04920, SIRE_RS04925, SIRE_RS04930, SIRE_RS04935, SIRE_RS04940, SIRE_RS04945, SIRE_RS04950, SIRE_RS04955, SIRE_RS04960, SIRE_RS04970, SIRE_RS04975, SIRE_RS04990, SIRE_RS04995, SIRE_RS05000, SIRE_RS05005, SIRE_RS05015, SIRE_RS05020, SIRE_RS08245, SIRE_RS08330, SIRE_RS14745, SIRE_RS08335, SIRE_RS08340, SIRE_RS08345, SIRE_RS08350, SIRE_RS08355, SIRE_RS10205, SIRE_RS10210, SIRE_RS10215
Mixed, incl. Methanogenesis, and DsrE/DsrF-like family: SIRE_RS04905, SIRE_RS04910, SIRE_RS04915, SIRE_RS04920, SIRE_RS04925, SIRE_RS04930, SIRE_RS04935, SIRE_RS04940, SIRE_RS04945, SIRE_RS04950, SIRE_RS04955, SIRE_RS04960, SIRE_RS04970, SIRE_RS04975, SIRE_RS04990, SIRE_RS04995, SIRE_RS05000, SIRE_RS05005, SIRE_RS05015, SIRE_RS05020
Mixed, incl. Methanogenesis, and DsrE/DsrF-like family: SIRE_RS04905, SIRE_RS04910, SIRE_RS04915, SIRE_RS04920, SIRE_RS04925, SIRE_RS04930, SIRE_RS04935, SIRE_RS04940, SIRE_RS04945, SIRE_RS04950, SIRE_RS04955, SIRE_RS04960, SIRE_RS04970, SIRE_RS04975
Methanogenesis: SIRE_RS04920, SIRE_RS04925, SIRE_RS04935, SIRE_RS04940, SIRE_RS04945
DsrE/DsrF-like family, and Thioredoxin domain: SIRE_RS04950, SIRE_RS04955, SIRE_RS04960, SIRE_RS04970, SIRE_RS04975
Mixed, incl. Histone deacetylase family, and CoA-binding: SIRE_RS04990, SIRE_RS04995, SIRE_RS05000, SIRE_RS05005, SIRE_RS05015, SIRE_RS05020
Mostly uncharacterized, incl. Alanine metabolic process, and PhoU domain: SIRE_RS00725, SIRE_RS00730, SIRE_RS00735, SIRE_RS00740, SIRE_RS00745, SIRE_RS08245, SIRE_RS08330, SIRE_RS14745, SIRE_RS08335, SIRE_RS08340, SIRE_RS08345, SIRE_RS08350, SIRE_RS08355, SIRE_RS10205, SIRE_RS10210, SIRE_RS10215
Mixed, incl. Alanine metabolic process, and PhoU domain: SIRE_RS08245, SIRE_RS08330, SIRE_RS14745, SIRE_RS08335, SIRE_RS08340, SIRE_RS08345, SIRE_RS08350, SIRE_RS08355, SIRE_RS10205, SIRE_RS10210, SIRE_RS10215
Mixed, incl. Cysteine biosynthetic process, and Sulfurtransferase TusA: SIRE_RS08330, SIRE_RS14745, SIRE_RS08335, SIRE_RS08340, SIRE_RS08345
Mixed, incl. Asparaginase activity, and NAD(P)-binding Rossmann-like domain: SIRE_RS00725, SIRE_RS00730, SIRE_RS00735, SIRE_RS00740, SIRE_RS00745
Mixed, incl. Tetratricopeptide repeat, and Proline metabolic process: SIRE_RS03315, SIRE_RS03330, SIRE_RS07585, SIRE_RS07590, SIRE_RS07595, SIRE_RS14040, SIRE_RS07665
Mixed, incl. Cell division, and DoxX: SIRE_RS01060, SIRE_RS01065, SIRE_RS01070, SIRE_RS01075, SIRE_RS05935, cdvA, cdvB, cdvC, cdvB1/B2, SIRE_RS06070, SIRE_RS07045, SIRE_RS07050, cdvB3, SIRE_RS07060, pstB, SIRE_RS12485, SIRE_RS12490, SIRE_RS12495, SIRE_RS12500, SIRE_RS12590, SIRE_RS12595, hsp14, SIRE_RS13140, SIRE_RS13145, SIRE_RS13150, SIRE_RS13275, SIRE_RS13280, SIRE_RS13285, SIRE_RS13290
Mixed, incl. Cell division, and DoxX: SIRE_RS01060, SIRE_RS01065, SIRE_RS01070, SIRE_RS01075, SIRE_RS05935, cdvA, cdvB, cdvC, cdvB1/B2, SIRE_RS06070, SIRE_RS12500, SIRE_RS12590, SIRE_RS12595
Mixed, incl. Nucleoid, and Vesicle membrane: SIRE_RS05935, cdvA, cdvB, cdvC, cdvB1/B2, SIRE_RS06070, SIRE_RS12500
Mixed, incl. DoxX, and GMP salvage: SIRE_RS01060, SIRE_RS01065, SIRE_RS01070, SIRE_RS01075, SIRE_RS12590, SIRE_RS12595
